One subsystem of EMBL GEMs Colwellia mytili KCTC 52417, a genome-scale metabolic model of Colwellia mytili KCTC 52417: 11 reactions and 17 genes.
The model file names no subsystems; reactions are grouped by the subsystem or pathway that their identifiers have in BiGG, VMH, KEGG or MetaCyc, so a group may be only a fragment of its pathway.

1. Oxoglutarate dehydrogenase (dihydrolipoamide S-succinyltransferase), EC 2.3.1.61
   Coenzyme A + S Succinyldihydrolipoamide -> Succinyl-CoA + Dihydrolipoamide  (cytosol)
   Genes: WP_085297048.1 or WP_085299407.1

2. Succinyl-CoA synthetase (ADP-forming), EC 6.2.1.5
   ATP + Coenzyme A + Succinate <-> ADP + Phosphate + Succinyl-CoA  (cytosol)
   Genes: WP_085297049.1 and WP_085297050.1

3. Fumarase, EC 4.2.1.2
   Fumarate + H2O <-> L-Malate  (cytosol)
   Genes: WP_085297843.1

4. Malate dehydrogenase, EC 1.1.1.37
   L-Malate + Nicotinamide adenine dinucleotide <-> H+ + Nicotinamide adenine dinucleotide - reduced + Oxaloacetate  (cytosol)
   Genes: WP_085298376.1

5. Citrate synthase, EC 2.3.3.3
   Acetyl-CoA + H2O + Oxaloacetate -> Citrate + Coenzyme A + H+  (cytosol)
   Genes: WP_085297042.1

6. Aconitase, EC 4.2.1.3
   Citrate <-> Isocitrate  (cytosol)
   Genes: WP_085298337.1

7. Aconitase (half-reaction B, Isocitrate hydro-lyase), EC 4.2.1.3
   Cis-Aconitate + H2O <-> Isocitrate  (cytosol)
   Genes: WP_085298337.1

8. Isocitrate dehydrogenase (NADP), EC 1.1.1.42
   Isocitrate + Nicotinamide adenine dinucleotide phosphate <-> 2-Oxoglutarate + CO2 + Nicotinamide adenine dinucleotide phosphate - reduced  (cytosol)
   Genes: WP_085297306.1 or WP_085297308.1

9. 2-Oxogluterate dehydrogenase, EC 2.3.1.61
   2-Oxoglutarate + Coenzyme A + Nicotinamide adenine dinucleotide -> CO2 + Nicotinamide adenine dinucleotide - reduced + Succinyl-CoA  (cytosol)
   Genes: WP_085297047.1 and WP_085297048.1 and WP_085298339.1

10. Aconitase (half-reaction A, Citrate hydro-lyase), EC 4.2.1.3
   Citrate <-> Cis-Aconitate + H2O  (cytosol)
   Genes: WP_085298337.1

11. Succinate dehydrogenase, EC 1.3.5.1
   Flavin adenine dinucleotide reduced + Fumarate -> Flavin adenine dinucleotide oxidized + Succinate  (cytosol)
   Genes: WP_085297479.1 or (WP_085297043.1 and WP_085297044.1 and WP_085297045.1 and WP_085297046.1)

Genes: WP_085298337.1, WP_085297048.1, WP_085299407.1, WP_085297047.1, WP_085298339.1, WP_085297042.1, WP_085297843.1, WP_085297306.1, WP_085297308.1, WP_085298376.1, WP_085297479.1, WP_085297043.1, WP_085297044.1, WP_085297045.1, WP_085297046.1, WP_085297049.1, WP_085297050.1

Subsystem: Citric Acid Cycle